Propanoate degradation in Corynebacterium pyruviciproducens ATCC BAA-1742

Class: Organic acid metabolism. Proteins placed by automatic annotation (unreviewed entries).

Member: aconitate hydratase (EC 4.2.1.3); 2-methylisocitrate dehydratase (EC 4.2.1.99). Genes: HMPREF1219_00603 (S3A1L5)
  citrate = D-threo-isocitrate [RHEA:10336]
  (2S,3R)-3-hydroxybutane-1,2,3-tricarboxylate = 2-methyl-cis-aconitate + H2O [RHEA:17941]
Member: 2-methylisocitrate dehydratase (EC 4.2.1.99). Genes: leuC (HMPREF1219_00430, S2ZKG0)
  (2S,3R)-3-hydroxybutane-1,2,3-tricarboxylate = 2-methyl-cis-aconitate + H2O [RHEA:17941]
